A KEGG organism pathway
Organism: Aerococcus urinaeequi (Prokaryotes > Bacteria > Bacilli > Aerococcus)
Derived from the reference map by orthology, which does not show that the pathway is active here.

[Reactions]
Nicotinate D-ribonucleotide <=> Deamino-NAD+. ATP + Nicotinate D-ribonucleotide <=> Diphosphate + Deamino-NAD+ (R03005, EC 2.7.7.18). Catalysed by nicotinate-nucleotide adenylyltransferase: nadD (APT62_06765).
Deamino-NAD+ => NAD+. ATP + Deamino-NAD+ + Ammonia <=> AMP + Diphosphate + NAD+ (R00189, EC 6.3.1.5). Catalysed by NAD+ synthase: APT62_01120.
Nicotinate D-ribonucleotide <=> Nicotinate. Nicotinate D-ribonucleotide + Diphosphate + ADP + Orthophosphate <=> Nicotinate + 5-Phospho-alpha-D-ribose 1-diphosphate + ATP + H2O + H+ (R01724, EC 6.3.4.21). Catalysed by nicotinate phosphoribosyltransferase: APT62_01115.
Nicotinate D-ribonucleotide => Nicotinate D-ribonucleoside. Nicotinate D-ribonucleotide + H2O <=> Nicotinate D-ribonucleoside + Orthophosphate (R03346, EC 3.1.3.5). Catalysed by 2',3'-cyclic-nucleotide 2'-phosphodiesterase / 3'-nucleotidase / 5'-nucleotidase: APT62_01355.
Nicotinamide D-ribonucleotide <=> NAD+. ATP + Nicotinamide D-ribonucleotide <=> Diphosphate + NAD+ (R00137, EC 2.7.7.18). Catalysed by nicotinate-nucleotide adenylyltransferase: nadD.
NAD+ => NADP+. ATP + NAD+ <=> ADP + NADP+ (R00104, EC 2.7.1.23). Catalysed by NAD+ kinase: APT62_06885.
NAD+ => Nicotinamide. NAD+ + Histone N6-acetyl-L-lysine + H2O <=> Nicotinamide + Histone-L-lysine + O-Acetyl-ADP-ribose + H+ (R10633, EC 2.3.1.286). Catalysed by NAD-dependent protein deacetylase/lipoamidase: APT62_01145.
NAD+ => Nicotinamide. NAD+ + Protein N6-acetyl-L-lysine + H2O <=> Nicotinamide + Protein lysine + O-Acetyl-ADP-ribose + H+ (R10634, EC 2.3.1.286). Catalysed by NAD-dependent protein deacetylase/lipoamidase: APT62_01145.
Nicotinamide D-ribonucleotide => Nicotinamide-beta-riboside. Nicotinamide D-ribonucleotide + H2O <=> Nicotinamide-beta-riboside + Orthophosphate (R02323, EC 3.1.3.5). Catalysed by 2',3'-cyclic-nucleotide 2'-phosphodiesterase / 3'-nucleotidase / 5'-nucleotidase: APT62_01355.

Name of this pathway: Nicotinate and nicotinamide metabolism - Aerococcus urinaeequi
KEGG pathway aui00760
Class: Metabolism > Metabolism of cofactors and vitamins
